A KEGG organism pathway
Organism: Pseudomonas nunensis (Prokaryotes > Bacteria > other Gammaproteobacteria > Pseudomonas)
Projected from a reference pathway through KEGG orthologs, so not all of it need apply to this organism.
Only part of this genome's gene assignments is listed here.

[Reactions]
- D-Arginine => 5-Guanidino-2-oxopentanoate. D-Arginine + Acceptor + H2O <=> 5-Guanidino-2-oxopentanoate + Ammonia + Reduced acceptor (R11018, EC 1.4.99.6). Catalysed by D-arginine dehydrogenase: NK667_22290.
- L-Alanine <=> D-Alanine (R00401, EC 5.1.1.1). Catalysed by alanine racemase: alr (NK667_28425).
- D-Alanine => D-Alanyl-D-alanine. ATP + 2 D-Alanine <=> ADP + Orthophosphate + D-Alanyl-D-alanine (R01150, EC 6.3.2.4). Catalysed by D-alanine-D-alanine ligase: ddlA (NK667_00160), NK667_00640.
- D-Glutamine => D-Glutamate. D-Glutamine + H2O <=> D-Glutamate + Ammonia (R01579, EC 3.5.1.2). Catalysed by glutaminase: glsB (NK667_08470).
- D-Glutamate => UDP-N-acetylmuramoyl-L-alanyl-D-glutamate. ATP + UDP-N-acetylmuramoyl-L-alanine + D-Glutamate <=> ADP + Orthophosphate + UDP-N-acetylmuramoyl-L-alanyl-D-glutamate (R02783, EC 6.3.2.9). Catalysed by UDP-N-acetylmuramoylalanine--D-glutamate ligase: murD (NK667_00620).
- L-Glutamate <=> D-Glutamate (R00260, EC 5.1.1.3). Catalysed by glutamate racemase: murI (NK667_00260).
- D-Cysteine => Pyruvate. D-Cysteine + H2O <=> Hydrogen sulfide + Ammonia + Pyruvate (R01874, EC 4.4.1.15). Catalysed by D-cysteine desulfhydrase: NK667_26030.
- LL-2,6-Diaminoheptanedioate <=> meso-2,6-Diaminoheptanedioate (R02735, EC 5.1.1.7). Catalysed by diaminopimelate epimerase: NK667_05645, dapF (NK667_08080).
- meso-2,6-Diaminoheptanedioate => L-Lysine. meso-2,6-Diaminoheptanedioate <=> L-Lysine + CO2 (R00451, EC 4.1.1.20). Catalysed by diaminopimelate decarboxylase: lysA (NK667_28555).

This pathway is D-Amino acid metabolism - Pseudomonas nunensis.
KEGG pathway pnb00470
Class: Metabolism > Metabolism of other amino acids
